Lipoprotein biosynthesis (N-acyl transfer) in Brachybacterium aquaticum

Class: Protein modification. Proteins placed by automatic annotation (unreviewed entries).

Member: apolipoprotein N-acyltransferase (EC 2.3.1.269). Genes: lnt (HNR70_001254, A0A841ACT4)
  N-terminal S-1,2-diacyl-sn-glyceryl-L-cysteinyl-[lipoprotein] + a glycerophospholipid = N-acyl-S-1,2-diacyl-sn-glyceryl-L-cysteinyl-[lipoprotein] + a 2-acyl-sn-glycero-3-phospholipid + H(+) [RHEA:48228]
